EMBL GEMs Methyloversatilis discipulorum FAM1: Methylglyoxal Metabolism
Organism: Methyloversatilis discipulorum FAM1
4 reactions and 5 genes.
The model file names no subsystems; reactions are grouped by the subsystem or pathway that their identifiers have in BiGG, VMH, KEGG or MetaCyc, so a group may be only a fragment of its pathway.

1. Methylglyoxal synthase (MGSA), EC 4.2.3.3
   Dihydroxyacetone phosphate -> Methylglyoxal + Phosphate  (cytosol)
   Genes: METFAM1_RS0102095 (can also be spontaneous)

2. Aldose reductase (methylglyoxal) (ALR2), EC 1.1.1.-
   H+ + Methylglyoxal + NADPH -> Acetol + NADP+  (cytosol)
   Genes: METFAM1_RS0106030

3. Lactoylglutathione lyase (LGTHL), EC 4.4.1.5
   Reduced glutathione + Methylglyoxal -> (R)-S-Lactoylglutathione  (cytosol)
   Genes: gloA

4. Hydroxyacylglutathione hydrolase (GLYOX), EC 3.1.2.6
   H2O + (R)-S-Lactoylglutathione -> Reduced glutathione + H+ + D-Lactate  (cytosol)
   Genes: METFAM1_RS0119290 or gloB

Genes: METFAM1_RS0106030, METFAM1_RS0119290, gloB, gloA, METFAM1_RS0102095